A KEGG organism pathway
Organism: Panthera tigris altaica (Amur tiger) (Eukaryotes > Animals > Mammals > Carnivora)
Genes are placed on KEGG's reference pathway by orthology. The organism may not use every step.

Interactions and regulation (reference wiring, genes placed by orthology):
Key: -> activation, -| inhibition, => induced expression, =| repressed expression, --- binding, -+- dissociation, ..> indirect effect, -/- lost interaction, ... state change.
CSNK1E phosphorylates PER2
PER2 -> the complex of CSNK1E + PER2
the complex of CSNK1E + PER2 ... the complex of CSNK1E + PER2
the complex of CSNK1E + PER2 ... the complex of CSNK1E + PER2
the complex of CSNK1E + PER2 -| the complex of ARNTL + CLOCK
the complex of ARNTL + CLOCK => PER2; HLF
HLF => CLOCK; ARNTL
the complex of LSM12 + ATXN2L/ATXN2 -> PER2 (indirect effect)

Genes:
CLOCK (102954901): clock circadian regulator [K02223; EC 2.3.1.48]
ARNTL (102964622): aryl hydrocarbon receptor nuclear translocator like [K02296]
PER2 (102964143): period circadian protein 2 [K02633]
GSK3B (102961382): glycogen synthase kinase 3 beta [K03083; EC 2.7.11.26]
CSNK1E (102969346): casein kinase 1 epsilon [K08960; EC 2.7.11.1]
HLF (102971130): HLF, PAR bZIP transcription factor [K09057]
ATXN2L (102951777): ataxin-2 [K23625]
ATXN2 (102955974): ataxin-2 [K23625]
LSM12 (107180691): protein LSM12 [K23643]

Name of this pathway: Circadian rhythm - fly - Panthera tigris altaica (Amur tiger)
KEGG pathway ptg04711
Class: Organismal Systems > Environmental adaptation
